Glutathione metabolism in Pseudocercospora fijiensis CIRAD86

Class: Sulfur metabolism. Proteins placed by automatic annotation (unreviewed entries).

Member: glutathione gamma-glutamate hydrolase (EC 3.4.19.13); gamma-glutamyltransferase (EC 2.3.2.2). Genes: MYCFIDRAFT_32768 (M2ZR99)
  an S-substituted glutathione + H2O = an S-substituted L-cysteinylglycine + L-glutamate [RHEA:59468]
  glutathione + H2O = L-cysteinylglycine + L-glutamate [RHEA:28807]
  an N-terminal (5-L-glutamyl)-[peptide] + an alpha-amino acid = 5-L-glutamyl amino acid + an N-terminal L-alpha-aminoacyl-[peptide] [RHEA:23904]
